Organism: Solanum tuberosum
Source: MapMan bin assignment (PLAZA 5.0)

Genes assigned to this bin (1):
- PGSC0003DMG402016926

MapMan bin: Protein modification > targeting peptide maturation > endomembrane system > site-2 protease (S2P)
Identifier: 18.11.1.3
Parent bin: Protein modification > targeting peptide maturation > endomembrane system
